Clusters of the STRING functional association network
Organism: Veillonella parvula
Each line gives the genes, then the name.

GCA_002005185_00986, GCA_002005185_00987, GCA_002005185_00988, GCA_002005185_00989, GCA_002005185_00990, GCA_002005185_00991, GCA_002005185_00992, GCA_002005185_00993, GCA_002005185_00994, GCA_002005185_00995, GCA_002005185_00996, GCA_002005185_00997, GCA_002005185_00998, GCA_002005185_00999, GCA_002005185_01000, GCA_002005185_01001, GCA_002005185_01002, GCA_002005185_01003, GCA_002005185_01004, GCA_002005185_01005, GCA_002005185_01006, GCA_002005185_01007, GCA_002005185_01008, GCA_002005185_01009 -> Mostly uncharacterized, incl. Viral process, and Sister chromatid cohesion
GCA_002005185_00987, GCA_002005185_00988, GCA_002005185_00989, GCA_002005185_00990, GCA_002005185_00991, GCA_002005185_00992, GCA_002005185_00993, GCA_002005185_00994, GCA_002005185_00995, GCA_002005185_00996, GCA_002005185_00997 -> Mostly uncharacterized, incl. Virion assembly, and ATP-dependent peptidase activity
GCA_002005185_00987, GCA_002005185_00988, GCA_002005185_00989, GCA_002005185_00990, GCA_002005185_00991, GCA_002005185_00992 -> Mixed, incl. Virion assembly, and ATP-dependent peptidase activity
GCA_002005185_00993, GCA_002005185_00994, GCA_002005185_00995, GCA_002005185_00996, GCA_002005185_00997 -> Uncharacterized
GCA_002005185_00998, GCA_002005185_00999, GCA_002005185_01001, GCA_002005185_01002, GCA_002005185_01003, GCA_002005185_01004, GCA_002005185_01005, GCA_002005185_01006, GCA_002005185_01007, GCA_002005185_01008, GCA_002005185_01009 -> Mostly uncharacterized, incl. Sister chromatid cohesion, and Adhesion of symbiont to host
GCA_002005185_00998, GCA_002005185_00999, GCA_002005185_01002, GCA_002005185_01003, GCA_002005185_01007, GCA_002005185_01008 -> Mostly uncharacterized, incl. Defense response
GCA_002005185_00981, GCA_002005185_00982, GCA_002005185_00983, GCA_002005185_00984, GCA_002005185_00985 -> Mixed, incl. Domain of unknown function (DUF4406), and Sigma-70, region 4
GCA_002005185_00973, GCA_002005185_00974, GCA_002005185_00975, GCA_002005185_00976, GCA_002005185_00977, GCA_002005185_00978, GCA_002005185_00979 -> Mixed, incl. Single-stranded DNA binding, and SOS response
GCA_002005185_01090, miaB, GCA_002005185_01512, GCA_002005185_01515, miaA, GCA_002005185_01517, mnmA, lepA, GCA_002005185_01520, GCA_002005185_01521, hrcA, grpE, dnaK, dnaJ, GCA_002005185_01526, GCA_002005185_01527, GCA_002005185_01528, CYK26_01495, CYK26_01505, groL, groS -> Mixed, incl. Chaperone, and Methylthiotransferase
GCA_002005185_01090, hrcA, grpE, dnaK, dnaJ, GCA_002005185_01526, GCA_002005185_01527, GCA_002005185_01528, CYK26_01495, CYK26_01505, groL, groS -> Mixed, incl. Chaperone, and HIT-like superfamily
GCA_002005185_00382, GCA_002005185_00443, CYK26_07740, GCA_002005185_00445, GCA_002005185_00446, GCA_002005185_00447, GCA_002005185_00448, GCA_002005185_00449, GCA_002005185_00450, GCA_002005185_00451, GCA_002005185_00536, GCA_002005185_00537, GCA_002005185_00538, GCA_002005185_00873, GCA_002005185_00919, GCA_002005185_00920, GCA_002005185_00921, GCA_002005185_00922, GCA_002005185_00923, GCA_002005185_00925, CYK26_08770, CYK26_08775 -> Mostly uncharacterized, incl. CRISPR-associated (Cas) DxTHG family, and Extracellular region
GCA_002005185_00382, GCA_002005185_00443, CYK26_07740, GCA_002005185_00445, GCA_002005185_00446, GCA_002005185_00447, GCA_002005185_00448, GCA_002005185_00449, GCA_002005185_00450, GCA_002005185_00451, GCA_002005185_00536, GCA_002005185_00873, CYK26_08770, CYK26_08775 -> Mixed, incl. Extracellular region, and Exodeoxyribonuclease V complex
GCA_002005185_00443, CYK26_07740, GCA_002005185_00445, GCA_002005185_00446, GCA_002005185_00447, GCA_002005185_00448 -> Mixed, incl. Exodeoxyribonuclease V complex, and Cell surface
hrcA, grpE, dnaK, dnaJ, groL, groS -> Stress response, and Protein folding chaperone
GCA_002005185_00382, GCA_002005185_00536, GCA_002005185_00873, CYK26_08770, CYK26_08775 -> Mixed, incl. CRISPR-associated (Cas) DxTHG family, and Extracellular region
GCA_002005185_00919, GCA_002005185_00920, GCA_002005185_00921, GCA_002005185_00922, GCA_002005185_00923 -> Mixed, incl. Membrane raft, and Nucleic acid-binding, OB-fold
GCA_002005185_01011, GCA_002005185_01012, GCA_002005185_01013, GCA_002005185_01014, GCA_002005185_01015, GCA_002005185_01016 -> Mostly uncharacterized, incl. N-acetylmuramoyl-L-alanine amidase
GCA_002005185_00506, GCA_002005185_00507, GCA_002005185_00508, GCA_002005185_00509, GCA_002005185_00510, GCA_002005185_00511, GCA_002005185_00512 -> Mixed, incl. Signal
GCA_002005185_01526, GCA_002005185_01527, GCA_002005185_01528, CYK26_01495, CYK26_01505 -> Mixed, incl. HIT-like superfamily, and Methyltransferase small domain
miaB, GCA_002005185_01512, GCA_002005185_01515, miaA, GCA_002005185_01517 -> Mixed, incl. Cys/Met metabolism PLP-dependent enzyme, and rRNA (guanine) methyltransferase activity
rsmG, mnmG, mnmE, GCA_002005185_00573, yidD, rnpA, CYK26_09915, lgt, GCA_002005185_01885, lspA -> Mixed, incl. K homology domain-like, alpha/beta, and tRNA processing
rsmG, mnmG, mnmE, yidD, rnpA -> Mixed, incl. MnmG, N-terminal domain, and Protein carrier chaperone
GCA_002005185_01337, fapR, plsX, fabH, GCA_002005185_01344, GCA_002005185_01345, GCA_002005185_01346, acpP, CYK26_00525, fabF, CYK26_01400 -> Fatty acid biosynthesis, and Dioxygenase
fabH, GCA_002005185_01345, GCA_002005185_01346, acpP, fabF -> Fatty acid metabolism
tatA, GCA_002005185_01901, GCA_002005185_01902, valS, tatC, GCA_002005185_01905, engB, lon, clpX, clpP, tig -> Mixed, incl. TAT protein transport complex, and Serine protease
GCA_002005185_01901, GCA_002005185_01902, valS, GCA_002005185_01905, engB -> Mixed, incl. Polyprenyl synthetase, and O-antigen ligase-related
nfo, GCA_002005185_00031, GCA_002005185_00051, GCA_002005185_00206, GCA_002005185_00282, GCA_002005185_00286, GCA_002005185_00389, GCA_002005185_00390, GCA_002005185_00391, GCA_002005185_00392, GCA_002005185_00394, GCA_002005185_00395, D3219_08785, gyrA, dnaA, GCA_002005185_00579, D3219_07790, recF, GCA_002005185_00582, CYK26_08305, gyrB, GCA_002005185_00585, CYK26_08320, GCA_002005185_00852, GCA_002005185_00853, ssb, GCA_002005185_01043, GCA_002005185_01258, GCA_002005185_01275, uvrB, uvrA, uvrC, polA, mutS, mutL, polC, GCA_002005185_01599, leuS, topA, ligA, GCA_002005185_01638, nth, sigA, dnaG, recX, recA, cinA, rimO, GCA_002005185_01852, GCA_002005185_01853, GCA_002005185_01855, GCA_002005185_01856 -> Catalytic activity, acting on DNA, and DNA replication
nfo, GCA_002005185_00031, GCA_002005185_00051, GCA_002005185_00206, GCA_002005185_00282, GCA_002005185_00286, D3219_08785, gyrA, dnaA, GCA_002005185_00579, D3219_07790, recF, GCA_002005185_00582, CYK26_08305, gyrB, GCA_002005185_00585, CYK26_08320, GCA_002005185_00852, GCA_002005185_00853, ssb, GCA_002005185_01043, GCA_002005185_01258, GCA_002005185_01275, uvrB, uvrA, uvrC, polA, mutS, mutL, polC, GCA_002005185_01599, leuS, topA, ligA, GCA_002005185_01638, nth, sigA, dnaG, recX, recA, cinA, rimO, GCA_002005185_01852, GCA_002005185_01853, GCA_002005185_01855, GCA_002005185_01856 -> Mixed, incl. Catalytic activity, acting on DNA, and Nicotinate and nicotinamide metabolism
nfo, GCA_002005185_00031, GCA_002005185_00051, GCA_002005185_00206, GCA_002005185_00282, GCA_002005185_00286, gyrA, dnaA, GCA_002005185_00579, D3219_07790, recF, GCA_002005185_00582, CYK26_08305, gyrB, GCA_002005185_00585, CYK26_08320, ssb, GCA_002005185_01043, GCA_002005185_01258, GCA_002005185_01275, uvrB, uvrA, uvrC, polA, mutS, mutL, polC, GCA_002005185_01599, leuS, topA, ligA, GCA_002005185_01638, nth, sigA, dnaG -> Catalytic activity, acting on DNA, and DNA replication
GCA_002005185_00031, GCA_002005185_00051, GCA_002005185_00282, GCA_002005185_00286, GCA_002005185_00579, ssb, GCA_002005185_01043, GCA_002005185_01258, GCA_002005185_01275, uvrB, uvrA, uvrC, polA, mutS, mutL, polC, GCA_002005185_01599, leuS, topA, ligA, GCA_002005185_01638, sigA, dnaG -> Mismatch repair, and DNA excision
GCA_002005185_00031, GCA_002005185_00282, GCA_002005185_00579, GCA_002005185_01275, uvrB, uvrA, uvrC, polA, mutS, mutL, leuS, topA, ligA, GCA_002005185_01638 -> Nucleotide excision repair, and DNA topoisomerase, type IA
GCA_002005185_00031, GCA_002005185_00579, GCA_002005185_01275, polA, mutS, mutL, leuS, topA -> Mixed, incl. DNA topoisomerase, type IA, and Mismatch repair
GCA_002005185_00282, uvrB, uvrA, uvrC, ligA, GCA_002005185_01638 -> Nucleotide excision repair
GCA_002005185_00051, GCA_002005185_01043, GCA_002005185_01258, polC, GCA_002005185_01599 -> DNA replication
gyrA, dnaA, D3219_07790, recF, GCA_002005185_00582, CYK26_08305, gyrB, GCA_002005185_00585 -> Mixed, incl. DNA topoisomerase, type IIA-like domain superfamily, and Amino acid permease/ SLC12A domain
D3219_08785, GCA_002005185_00852, GCA_002005185_00853, recX, recA, cinA, rimO, GCA_002005185_01852, GCA_002005185_01853, GCA_002005185_01855, GCA_002005185_01856 -> Mixed, incl. Nicotinate and nicotinamide metabolism, and Radical SAM, alpha/beta horseshoe
recX, recA, rimO, GCA_002005185_01852, GCA_002005185_01853 -> Mixed, incl. Regulation of response to stress, and Bacterial extracellular solute-binding protein
GCA_002005185_00389, GCA_002005185_00390, GCA_002005185_00391, GCA_002005185_00392, GCA_002005185_00394, GCA_002005185_00395 -> Mixed, incl. UmuC domain, and DNA helicase DnaB, N-terminal/DNA primase DnaG, C-terminal
bioB, bioD, bioA, GCA_002005185_01644, bioW, D3219_06930, smpB, rnr, CYK26_02105, CYK26_02110, GCA_002005185_01652, mrnC, cysS -> Mixed, incl. Biotin biosynthesis, and Sigma factor
CYK26_02105, CYK26_02110, GCA_002005185_01652, mrnC, cysS -> Mixed, incl. Sigma factor, and Ribonuclease III family
